MapMan bin: RNA processing > pre-mRNA splicing > U6-associated LSm accessory ribonucleoprotein complex > component LSm5
Species: Hordeum vulgare
Database: MapMan bin assignment (PLAZA 5.0)
Identifier: 16.2.3.5
Parent bin: RNA processing > pre-mRNA splicing > U6-associated LSm accessory ribonucleoprotein complex

Genes assigned to this bin (1):
- Horvu_MOREX_1H01G357400
